Pathway: Propanoate metabolism - Paraperibacillus marinus
KEGG pathway pmaf00640
Organism: Paraperibacillus marinus (Prokaryotes > Bacteria > Bacilli > Paraperibacillus)
Genes are placed on KEGG's reference pathway by orthology. The organism may not use every step.
Only part of this genome's gene assignments is listed here.
Class: Metabolism > Carbohydrate metabolism

Reactions:
- Oxaloacetate + Propanoyl-CoA <=> 2-Methylcitrate. 2-Methylcitrate + CoA <=> Propanoyl-CoA + Oxaloacetate + H2O (R00931, EC 2.3.3.5). Catalysed by 2-methylcitrate synthase: citZ (V1498_05160).
- (Z)-But-2-ene-1,2,3-tricarboxylate <=> (2S,3R)-3-Hydroxybutane-1,2,3-tricarboxylate. (2S,3R)-3-Hydroxybutane-1,2,3-tricarboxylate <=> (Z)-But-2-ene-1,2,3-tricarboxylate + H2O (R04425, EC 4.2.1.99). Catalysed by aconitate hydratase A / 2-methylisocitrate dehydratase: acnA (V1498_11370).
- Propanoyl-CoA <=> Propionyladenylate. Propionyladenylate + CoA <=> AMP + Propanoyl-CoA (R00926, EC 6.2.1.1). Catalysed by acetyl-CoA synthetase: V1498_11095.
- Propionyladenylate <=> Propanoate. ATP + Propanoate <=> Diphosphate + Propionyladenylate (R01354, EC 6.2.1.1). Catalysed by acetyl-CoA synthetase: V1498_11095.
- Propanoyl phosphate <=> Propanoyl-CoA. Propanoyl-CoA + Orthophosphate <=> Propanoyl phosphate + CoA (R00921, EC 2.3.1.8). Catalysed by phosphate acetyltransferase: pta (V1498_21325).
- Thiamin diphosphate + 2-Oxobutanoate => 2-(alpha-Hydroxypropyl)thiamine diphosphate. 2-Oxobutanoate + Thiamin diphosphate <=> 2-(alpha-Hydroxypropyl)thiamine diphosphate + CO2 (R10996, EC 1.2.4.4). Catalysed by 2-oxoisovalerate dehydrogenase E1 component subunit alpha: V1498_07280.
- 2-(alpha-Hydroxypropyl)thiamine diphosphate + Enzyme N6-(lipoyl)lysine <=> Enzyme N6-(S-propyldihydrolipoyl)lysine + Thiamin diphosphate (R10997, EC 1.2.4.4). Catalysed by 2-oxoisovalerate dehydrogenase E1 component subunit alpha: V1498_07280.
- Acetyl-CoA => Malonyl-CoA. ATP + Acetyl-CoA + HCO3- <=> ADP + Orthophosphate + Malonyl-CoA (R00742, EC 6.4.1.2). Catalysed by acetyl-CoA carboxylase carboxyl transferase subunit beta: accD (V1498_05125).
- Succinate <=> Succinyl-CoA. ATP + Succinate + CoA <=> ADP + Orthophosphate + Succinyl-CoA (R00405, EC 6.2.1.5). Catalysed by succinyl-CoA synthetase alpha subunit: sucD (V1498_14410); succinyl-CoA synthetase beta subunit: sucC (V1498_14415).
- Glycerone phosphate => Methylglyoxal. Glycerone phosphate <=> Methylglyoxal + Orthophosphate (R01016, EC 4.2.3.3). Catalysed by methylglyoxal synthase: mgsA (V1498_08075).
- (S)-Lactaldehyde <=> Methylglyoxal. (S)-Lactaldehyde + NADP+ <=> Methylglyoxal + NADPH + H+ (R02260, EC 1.1.1.283). Catalysed by methylglyoxal/glyoxal reductase: V1498_17415.
